Menaquinone biosynthesis in Rhodovulum sulfidophilum DSM 1374

Genome GCF_001633165.1 (Alphaproteobacteria); 6 of 12 orthologous groups present.

- MenF, Isochorismate synthase (COG1169; EC 5.4.4.2): A6W98_RS19240 (WP_231098461.1, 415 aa)
- MenH, 2-succinyl-6-hydroxy-2,4-cyclohexadiene-1-carboxylate synthase (COG0596; EC 4.2.99.20): A6W98_RS02785 (WP_042457612.1, 305 aa), A6W98_RS02885 (WP_042457663.1, 268 aa), A6W98_RS03210 (WP_042457840.1, 329 aa), A6W98_RS04275 (WP_042458317.1, 258 aa), A6W98_RS05620 (WP_042458926.1, 287 aa), A6W98_RS12535 (WP_052678035.1, 290 aa), A6W98_RS16155 (WP_042465288.1, 261 aa), A6W98_RS16995 (WP_042463570.1, 277 aa), A6W98_RS17005 (WP_042463576.1, 270 aa), A6W98_RS17630 (WP_042463850.1, 247 aa)
- MenE/FadK, O-succinylbenzoic acid-CoA ligase (COG0318; EC 6.2.1.26): A6W98_RS00325 (WP_042456379.1, 503 aa), A6W98_RS02390 (WP_042457406.1, 632 aa), A6W98_RS04580 (WP_042458464.1, 509 aa), A6W98_RS05295 (WP_052677933.1, 550 aa), A6W98_RS07150 (WP_042459658.1, 503 aa), A6W98_RS13070 (WP_042462115.1, 509 aa), A6W98_RS13265 (WP_042462185.1, 511 aa), A6W98_RS16090 (WP_042463185.1, 543 aa)
- FadM, 1,4-dihydroxy-2-naphthoyl-CoA hydrolase (COG0824; EC 3.1.2.28): A6W98_RS04500 (WP_042458424.1, 177 aa), A6W98_RS07540 (WP_042459806.1, 131 aa), A6W98_RS09685 (WP_042460876.1, 483 aa)
- Add, 6-amino-6-deoxyfutalosine deaminase (COG1816; EC 3.5.4.40): A6W98_RS16110 (WP_042463194.1, 327 aa)
- MtnN, Futalosine hydrolase (COG0775; EC 3.2.2.26): A6W98_RS02985 (WP_042457717.1, 492 aa)
Not found in this genome: MenD (COG1165), MenC (COG1441), MenB (COG0447), MenA (COG1575), MqnA (COG1427), MqnD (COG2107)
